MSTO1: predicted functional interactions
Reactome functional interaction network. Organism: Homo sapiens.

MSTO1 has a predicted functional interaction (classifier score) with PHB1 (0.88).